Organism: Candidatus Nitrosotenuis cloacae. Proteins placed by automatic annotation (unreviewed entries).

Sub-pathway: pyruvate from D-glyceraldehyde 3-phosphate
Step 2 of 5: phosphoglycerate kinase (EC 2.7.2.3). Genes: pgk (SU86_003630, A0A3G1B694)
  (2R)-3-phosphoglycerate + ATP = (2R)-3-phospho-glyceroyl phosphate + ADP [RHEA:14801]
Step 4 of 5: phosphopyruvate hydratase (EC 4.2.1.11). Genes: eno (SU86_004375, A0A3G1B2A5)
  (2R)-2-phosphoglycerate = phosphoenolpyruvate + H2O [RHEA:10164]

Not placed at a step:
Other members. Genes: SU86_001320 (A0A3G1B0I3)

Pathway: glycolysis (carbohydrate degradation) in Candidatus Nitrosotenuis cloacae.
